EMBL GEMs Leptolyngbya valderiana BDU 20041: Glycine, serine, alanine, and threonine metabolism
Organism: Leptolyngbya valderiana BDU 20041
3 reactions and 4 genes.
The model file names no subsystems; reactions are grouped by the subsystem or pathway that their identifiers have in BiGG, VMH, KEGG or MetaCyc, so a group may be only a fragment of its pathway.

- L-Homoserine + Nicotinamide adenine dinucleotide ⇌ L-Aspartate 4-semialdehyde + H+ + Nicotinamide adenine dinucleotide - reduced in the cytosol. HSDx (EC 1.1.1.3), encoded by WP_063719333.1 or WP_082901268.1.
- L-Allo-threonine → Acetaldehyde + Glycine in the cytosol. L-allo-Threonine Aldolase (EC 4.1.2.5), encoded by WP_063715540.1 or WP_063719571.1.
- L-Threonine → Acetaldehyde + Glycine in the cytosol. Threonine aldolase (EC 4.1.2.5), encoded by WP_063715540.1 or WP_063719571.1.